Organism: Rubrivivax albus. Proteins placed by automatic annotation (unreviewed entries).

Other members. Genes: ENE75_21240 (A0A437JQ41)

Pathway: nitrate reduction (assimilation) (nitrogen metabolism) in Rubrivivax albus.
